Pentose phosphate pathway in Gossypium barbadense

Class: Carbohydrate degradation. Proteins placed by automatic annotation (unreviewed entries).

Sub-pathway: D-ribose 5-phosphate from D-ribulose 5-phosphate (non-oxidative stage)
Step 1 of 1: ribose-5-phosphate isomerase (EC 5.3.1.6). Genes: ES319_A01G163100v1 (A0A2P5YD32), ES319_D12G171300v1 (A0A5J5P3F2), ES319_D11G288200v1 (A0A5J5PGV3), ES319_D08G254000v1 (A0A5J5QJZ7), ES319_D06G142100v1 (A0A5J5R1Q0), ES319_D02G167300v1 (A0A5J5SE58), ES319_D01G174200v1 (A0A5J5SV39), ES319_A12G159800v1 (A0A5J5TE64), ES319_A11G271700v1 (A0A5J5TW28), ES319_A08G227100v1 (A0A5J5UVK7), ES319_A06G128100v1 (A0A5J5VDS0), ES319_A03G136500v1 (A0A5J5WDG0)
  aldehydo-D-ribose 5-phosphate = D-ribulose 5-phosphate [RHEA:14657]

Sub-pathway: D-glyceraldehyde 3-phosphate and beta-D-fructose 6-phosphate from D-ribose 5-phosphate and D-xylulose 5-phosphate (non-oxidative stage)
Step 2 of 3: transaldolase (EC 2.2.1.2). Genes: ES319_A04G122900v1 (A0A2P5YW41), ES319_D04G162500v1 (A0A5J5S0Z7)
  D-sedoheptulose 7-phosphate + D-glyceraldehyde 3-phosphate = D-erythrose 4-phosphate + beta-D-fructose 6-phosphate [RHEA:17053]

Sub-pathway: D-ribulose 5-phosphate from D-glucose 6-phosphate (oxidative stage)
Step 1 of 3: glucose-6-phosphate dehydrogenase (NADP(+)) (EC 1.1.1.49); glucose-6-phosphate dehydrogenase [NAD(P)(+)] (EC 1.1.1.363). Genes: ES319_D11G163400v1 (A0A5J5PC27), ES319_D11G312000v1 (A0A5J5PJH7), ES319_D09G038100v1 (A0A5J5PYL2), ES319_D07G257300v1 (A0A5J5QVZ0), ES319_D04G088700v1 (A0A5J5RTC0), ES319_D02G199200v1 (A0A5J5SFC4), ES319_D01G023300v1 (A0A5J5SMM3), ES319_A11G159600v1 (A0A5J5TS84), ES319_A11G293900v1 (A0A5J5TX30), ES319_A09G036400v1 (A0A5J5U9J0), ES319_A07G244500v1 (A0A5J5V7T3), ES319_A05G359900v1 (A0A5J5VX98), ES319_A03G162300v1 (A0A5J5WGK7), ES319_A01G023800v1 (A0A5J5WRM4)
  D-glucose 6-phosphate + NADP(+) = 6-phospho-D-glucono-1,5-lactone + NADPH + H(+) [RHEA:15841]
Step 2 of 3: 6-phosphogluconolactonase (EC 3.1.1.31). Genes: ES319_A12G258700v1 (A0A2P5VUS4), ES319_A03G116500v1 (A0A2P5XV63), ES319_D13G093200v1 (A0A5J5NJ42), ES319_D12G273800v1 (A0A5J5P392), ES319_D06G048400v1 (A0A5J5QZH7), ES319_D02G149400v1 (A0A5J5SD97), ES319_A13G086900v1 (A0A5J5SX67), ES319_A06G047500v1 (A0A5J5VAG7)
  6-phospho-D-glucono-1,5-lactone + H2O = 6-phospho-D-gluconate + H(+) [RHEA:12556]
Step 3 of 3: phosphogluconate dehydrogenase (NADP(+)-dependent, decarboxylating) (EC 1.1.1.44). Genes: ES319_1Z062200v1 (A0A5J5N8P9), ES319_1Z021400v1 (A0A5J5N9L0), ES319_D08G063200v1 (A0A5J5QA83), ES319_D07G202000v1 (A0A5J5QZY8), ES319_A12G244700v1 (A0A5J5TIM0), ES319_A08G058400v1 (A0A5J5ULP5), ES319_A07G192700v1 (A0A5J5V571)
  6-phospho-D-gluconate + NADP(+) = D-ribulose 5-phosphate + CO2 + NADPH [RHEA:10116]

Not placed at a step:
Other members. Genes: ES319_A03G016200v1 (A0A2P5VX31), ES319_D09G209900v1 (A0A5J5Q6K5), ES319_D03G186500v1 (A0A5J5S620), ES319_D02G149400v1 (A0A5J5SDN3), ES319_A09G206500v1 (A0A5J5UKT3)
